Bordetella pertussis H622

Carbohydrate-active enzymes of this genome, by CAZy family (locus or protein name [GenBank protein]).
Taxonomy ID: 520
Lineage: cellular organisms; Bacteria; Pseudomonadati; Pseudomonadota; Betaproteobacteria; Burkholderiales; Alcaligenaceae; Bordetella
Glycoside Hydrolases (GH) in 20 proteins; GlycosylTransferases (GT) in 32 proteins; Carbohydrate Esterases (CE) in 2 proteins; Carbohydrate-Binding Modules (CBM) in 7 proteins

GH3 (1): RD13_09250 [AMS65817.1]
GH13 (3): RD13_12670 [AMS67748.1]; RD13_12635 [AMS66399.1]; RD13_12640 [AMS67747.1]
GH23 (2): RD13_05305 [AMS65155.1]; RD13_15610 [AMS67792.1]
GH23+CBM50+CBM50 (1): RD13_16305 [AMS67012.1]
GH24 (1): RD13_03555 [AMS64855.1]
GH31 (1): RD13_14115 [AMS66646.1]
GH73 (1): RD13_12390 (FlgJ) [AMS66358.1]
GH102 (1): RD13_16575 [AMS67057.1]
GH103 (2): RD13_04795 [AMS65076.1]; RD13_10425 [AMS66019.1]
GHnc (3): RD13_08905 [AMS65763.1]; RD13_16985 [AMS67120.1]; RD13_08165 [AMS65647.1]
GT2 (5): RD13_08635 [AMS65720.1]; RD13_02105 [AMS64599.1]; RD13_11195 [AMS66147.1]; RD13_07685 (fragment) [AMS67675.1]; RD13_16420 [AMS67029.1]
GT4 (13): RD13_00435 [AMS64310.1]; RD13_15965 [AMS66956.1]; RD13_11205 [AMS66149.1]; RD13_18870 [AMS67451.1]; RD13_15565 [AMS66889.1]; RD13_15980 [AMS66959.1]; RD13_18585 [AMS67403.1]; RD13_11175 [AMS66143.1]; RD13_07705 (TviE) [AMS65574.1]; RD13_15970 [AMS66957.1]; RD13_00450 [AMS64313.1]; RD13_15960 [AMS66955.1]; RD13_11190 [AMS66146.1]
GT9 (2): RD13_00475 [AMS64318.1]; RD13_11160 [AMS66140.1]
GT19 (1): RD13_12130 [AMS66312.1]
GT28 (1): RD13_15270 [AMS66843.1]
GT30 (1): RD13_00480 [AMS64319.1]
GT51 (4): RD13_18500 [AMS67389.1]; RD13_13815 [AMS67768.1]; RD13_04650 [AMS65050.1]; RD13_01640 [AMS64517.1]
GT104 (1): RD13_08885 [AMS65759.1]
GT107+GT107 (1): RD13_07730 [AMS65579.1]
GT119 (2): RD13_15275 [AMS66844.1]; RD13_01900 [AMS64562.1]
GT121 (1): RD13_06855 [AMS65422.1]
CE4+GH153 (1): RD13_08640 [AMS65721.1]
CE11 (1): RD13_15240 [AMS66837.1]
CBM48+GH13 (3): RD13_12650 [AMS66401.1]; RD13_12655 [AMS66402.1]; RD13_12645 [AMS66400.1]
CBM50 (3): RD13_14750 [AMS66753.1]; RD13_10545 [AMS66040.1]; RD13_18675 [AMS67419.1]